# Alanine, aspartate and glutamate metabolism - Candidatus Methylospira mobilis
KEGG pathway mmob00250
Organism: Candidatus Methylospira mobilis (Prokaryotes > Bacteria > other Gammaproteobacteria > Methylospira)
Genes are placed on KEGG's reference pathway by orthology. The organism may not use every step.
Class: Metabolism > Amino acid metabolism

[Reactions]
L-Glutamate => 4-Aminobutanoate. L-Glutamate <=> 4-Aminobutanoate + CO2 (R00261, EC 4.1.1.15). Catalysed by glutamate decarboxylase: F6R98_03250.
L-Glutamate <=> Ammonia + 2-Oxoglutarate. L-Glutamate + NADP+ + H2O <=> 2-Oxoglutarate + Ammonia + NADPH + H+ (R00248, EC 1.4.1.13). Catalysed by glutamate synthase (NADPH) small chain: F6R98_09475.
L-Glutamine + 2-Oxoglutarate => L-Glutamate. 2 L-Glutamate + NADP+ <=> L-Glutamine + 2-Oxoglutarate + NADPH + H+ (R00114, EC 1.4.1.13). Catalysed by glutamate synthase (NADPH) small chain: F6R98_09475.
L-Glutamate => L-Glutamine. ATP + L-Glutamate + Ammonia <=> ADP + Orthophosphate + L-Glutamine (R00253, EC 6.3.1.2). Catalysed by glutamine synthetase: F6R98_05660.
L-Glutamine => Ammonia + L-Glutamate. L-Glutamine + H2O <=> L-Glutamate + Ammonia (R00256, EC 6.3.5.5). Catalysed by carbamoyl-phosphate synthase large subunit: carB (F6R98_10115); carbamoyl-phosphate synthase small subunit: carA (F6R98_10120).
L-Glutamine => Carbamoyl phosphate. 2 ATP + L-Glutamine + HCO3- + H2O <=> 2 ADP + Orthophosphate + L-Glutamate + Carbamoyl phosphate (R00575, EC 6.3.5.5). Catalysed by carbamoyl-phosphate synthase large subunit: carB; carbamoyl-phosphate synthase small subunit: carA.
L-Glutamine => D-Glucosamine 6-phosphate. L-Glutamine + D-Fructose 6-phosphate <=> L-Glutamate + D-Glucosamine 6-phosphate (R00768, EC 2.6.1.16). Catalysed by glutamine---fructose-6-phosphate transaminase (isomerizing): glmS (F6R98_19815).
L-Glutamine => 5-Phosphoribosylamine. 5-Phosphoribosylamine + Diphosphate + L-Glutamate <=> L-Glutamine + 5-Phospho-alpha-D-ribose 1-diphosphate + H2O (R01072, EC 2.4.2.14). Catalysed by amidophosphoribosyltransferase: purF (F6R98_08030).
Pyruvate => L-Alanine. L-Alanine + NAD+ + H2O <=> Pyruvate + Ammonia + NADH + H+ (R00396, EC 1.4.1.1). Catalysed by alanine dehydrogenase: ald (F6R98_13615).
L-Alanine => Pyruvate. L-Alanine + Glyoxylate <=> Pyruvate + Glycine (R00369, EC 2.6.1.44). Catalysed by alanine-glyoxylate transaminase / serine-glyoxylate transaminase / serine-pyruvate transaminase: F6R98_06335.
L-Aspartate <=> Oxaloacetate. L-Aspartate + 2-Oxoglutarate <=> Oxaloacetate + L-Glutamate (R00355, EC 2.6.1.1). Catalysed by aspartate aminotransferase: F6R98_11160.
L-Aspartate => Oxaloacetate. L-Aspartate + H2O + Oxygen <=> Oxaloacetate + Ammonia + Hydrogen peroxide (R00357, EC 1.4.3.16). Catalysed by L-aspartate oxidase: nadB (F6R98_10005).
L-Aspartate <=> L-Asparagine. ATP + L-Aspartate + L-Glutamine + H2O <=> AMP + Diphosphate + L-Asparagine + L-Glutamate (R00578, EC 6.3.5.4). Catalysed by asparagine synthase (glutamine-hydrolysing): asnB (F6R98_04935), asnB (F6R98_03090).
L-Aspartate => N6-(1,2-Dicarboxyethyl)-AMP. GTP + IMP + L-Aspartate <=> GDP + Orthophosphate + N6-(1,2-Dicarboxyethyl)-AMP (R01135, EC 6.3.4.4). Catalysed by adenylosuccinate synthase: F6R98_10060.
N6-(1,2-Dicarboxyethyl)-AMP => Fumarate. N6-(1,2-Dicarboxyethyl)-AMP <=> Fumarate + AMP (R01083, EC 4.3.2.2). Catalysed by adenylosuccinate lyase: purB (F6R98_00715).
L-Aspartate => N-Carbamoyl-L-aspartate. Carbamoyl phosphate + L-Aspartate <=> Orthophosphate + N-Carbamoyl-L-aspartate (R01397, EC 2.1.3.2). Catalysed by aspartate carbamoyltransferase catalytic subunit: F6R98_06750.
L-Aspartate => N-(L-Arginino)succinate. ATP + L-Citrulline + L-Aspartate <=> AMP + Diphosphate + N-(L-Arginino)succinate (R01954, EC 6.3.4.5). Catalysed by argininosuccinate synthase: F6R98_18730.
N-(L-Arginino)succinate => Fumarate. N-(L-Arginino)succinate <=> Fumarate + L-Arginine (R01086, EC 4.3.2.1). Catalysed by argininosuccinate lyase: argH (F6R98_19065).
